Organism: Asparagus officinalis
Source: MapMan bin assignment (PLAZA 5.0)

Genes assigned to this bin (1):
- evm.TU.AsparagusV1_04.3124.V1.1

MapMan bin: Protein biosynthesis > translation elongation > eEF2 mRNA-translocation factor activity > regulatory eEF2 diphthamide-modification > diphthine methyl ester synthase (DPH5)
Identifier: 17.5.2.2.5
Parent bin: Protein biosynthesis > translation elongation > eEF2 mRNA-translocation factor activity > regulatory eEF2 diphthamide-modification
